EMBL GEMs Faecalicatena contorta 2789STDY5834876: Pyruvate metabolism
Organism: Faecalicatena contorta 2789STDY5834876
12 reactions and 25 genes.
The model file names no subsystems; reactions are grouped by the subsystem or pathway that their identifiers have in BiGG, VMH, KEGG or MetaCyc, so a group may be only a fragment of its pathway.

1. Acetate kinase, EC 2.7.2.15
   Acetate + ATP ⇌ Acetyl phosphate + ADP  (cytosol)
   Genes: WP_050642500.1

2. Phosphotransacetylase, EC 2.3.1.8
   Acetyl-CoA + Phosphate ⇌ Acetyl phosphate + CoA  (cytosol)
   Genes: WP_050640763.1 or WP_050642501.1

3. Aldose reductase (acetol)
   Acetol + H+ + NADPH → (S)-Propane-1,2-diol + NADP+  (cytosol)

4. Lactate racemase, EC 5.1.2.1
   L-Lactate ⇌ D-Lactate  (cytosol)
   Genes: WP_055153174.1

5. D-lactate dehydrogenase, EC 1.1.1.28
   D-Lactate + NAD+ ⇌ H+ + NADH + Pyruvate  (cytosol)
   Genes: WP_055154908.1

6. Pyruvate formate lyase, EC 2.3.1.54
   CoA + Pyruvate → Acetyl-CoA + Formate  (cytosol)
   Genes: WP_055154960.1 or (MWG26_RS17940 [WP_025656223_1] and WP_055150931.1) or (WP_050640129.1 and WP_050640906.1) or (WP_055150550.1 and WP_055153623.1) or (WP_055154342.1 and WP_055154959.1) or (WP_055154959.1 and WP_055154960.1)

7. Acetaldehyde dehydrogenase (acetylating), EC 1.2.1.10
   Acetaldehyde + CoA + NAD+ ⇌ Acetyl-CoA + H+ + NADH  (cytosol)
   Genes: WP_055149900.1 or WP_055152602.1

8. Acetaldehyde dehydrogenase
   Acetyl-CoA + 2 H+ + 2 NADH → CoA + Ethanol + 2 NAD+  (cytosol)
   Genes: WP_055152602.1

9. Alcohol dehydrogenase (ethanol), EC 1.1.1.71
   Ethanol + NAD+ ⇌ Acetaldehyde + H+ + NADH  (cytosol)
   Genes: WP_050639221.1 or WP_050640122.1 or WP_050641398.1 or WP_055149900.1 or WP_055150541.1 or WP_055152602.1

10. Alcohol dehydrogenase  reverse rxn  acetaldehyde   ethanol, EC 1.1.1.71
   Acetaldehyde + H+ + NADH → Ethanol + NAD+  (cytosol)
   Genes: WP_050639221.1 or WP_055152602.1

11. Sodium transport out via ABC system, EC 3.6.3.15, 3.6.3.7
   ATP [cytosol] + H2O [cytosol] + Sodium [cytosol] → ADP [cytosol] + H+ [cytosol] + Phosphate [cytosol] + Sodium [extracellular space]
   Genes: MWG26_RS04425 [WP_025654861_1] and WP_050641691.1

12. Oxaloacetate decarboxylase, EC 4.1.1.3
   H+ + Oxaloacetate → CO2 + Pyruvate  (cytosol)
   Genes: MWG26_RS10895 [WP_025657537_1] or WP_050639257.1 or (MWG26_RS10895 [WP_025657537_1] and WP_050642361.1)

Genes: WP_055149900.1, WP_055152602.1, WP_050642500.1, WP_050639221.1, WP_050640122.1, WP_050641398.1, WP_055150541.1, WP_055153174.1, WP_055154908.1, MWG26_RS04425, WP_050641691.1, MWG26_RS10895, WP_050639257.1, WP_050642361.1, WP_055154960.1, MWG26_RS17940, WP_055150931.1, WP_050640129.1, WP_050640906.1, WP_055150550.1, WP_055153623.1, WP_055154342.1, WP_055154959.1, WP_050640763.1, WP_050642501.1